MapMan bin: Protein homeostasis > ubiquitin-proteasome system > ubiquitin-fold protein conjugation > SUMO conjugation (sumoylation)
Species: Chenopodium quinoa
Database: MapMan bin assignment (PLAZA 5.0)
Identifier: 19.2.2.2
Parent bin: Protein homeostasis > ubiquitin-proteasome system > ubiquitin-fold protein conjugation
Child terms with annotated genes: Protein homeostasis > ubiquitin-proteasome system > ubiquitin-fold protein conjugation > SUMO conjugation (sumoylation) > ubiquitin-fold protein (SUMO) (17); Protein homeostasis > ubiquitin-proteasome system > ubiquitin-fold protein conjugation > SUMO conjugation (sumoylation) > SUMO activating E1 heterodimer (4); Protein homeostasis > ubiquitin-proteasome system > ubiquitin-fold protein conjugation > SUMO conjugation (sumoylation) > SUMO conjugation E2 enzyme (SCE1) (2); Protein homeostasis > ubiquitin-proteasome system > ubiquitin-fold protein conjugation > SUMO conjugation (sumoylation) > SUMO E3 ligase activities (6); Protein homeostasis > ubiquitin-proteasome system > ubiquitin-fold protein conjugation > SUMO conjugation (sumoylation) > SUMO chain-forming-ligase E4 enzyme (PIAL) (2)

Protein homeostasis > ubiquitin-proteasome system > ubiquitin-fold protein conjugation > SUMO conjugation (sumoylation) > ubiquitin-fold protein (SUMO) (17):
AUR62018647 LOC110720908 LOC110694211 LOC110728142 AUR62018649 AUR62018648 AUR62015862 AUR62042748 AUR62015861 LOC110720909 AUR62042749 LOC110736017 AUR62004261 LOC110701494 LOC110716626 LOC110687740 LOC110720910

Protein homeostasis > ubiquitin-proteasome system > ubiquitin-fold protein conjugation > SUMO conjugation (sumoylation) > SUMO activating E1 heterodimer (4):
LOC110705130, AUR62020635, LOC110698426, LOC110696292

Protein homeostasis > ubiquitin-proteasome system > ubiquitin-fold protein conjugation > SUMO conjugation (sumoylation) > SUMO conjugation E2 enzyme (SCE1) (2):
- AUR62003918
- AUR62038231

Protein homeostasis > ubiquitin-proteasome system > ubiquitin-fold protein conjugation > SUMO conjugation (sumoylation) > SUMO E3 ligase activities (6):
LOC110737707, LOC110700948, LOC110710462, AUR62036152, LOC110683736, LOC110711855

Protein homeostasis > ubiquitin-proteasome system > ubiquitin-fold protein conjugation > SUMO conjugation (sumoylation) > SUMO chain-forming-ligase E4 enzyme (PIAL) (2):
AUR62010758, LOC110722605
